Organism: Nonomuraea rubra. Proteins placed by automatic annotation (unreviewed entries).

Sub-pathway: L-seryl-tRNA(Sec) from L-serine and tRNA(Sec)
Step 1 of 1: serine--tRNA ligase (EC 6.1.1.11). Genes: serS (HD593_011549, A0A7X0U6K5)
  tRNA(Ser) + L-serine + ATP = L-seryl-tRNA(Ser) + AMP + diphosphate + H(+) [RHEA:12292]
  tRNA(Sec) + L-serine + ATP = L-seryl-tRNA(Sec) + AMP + diphosphate + H(+) [RHEA:42580]

Sub-pathway: selenocysteinyl-tRNA(Sec) from L-seryl-tRNA(Sec) (bacterial route)
Step 1 of 1: L-seryl-tRNA(Sec) selenium transferase (EC 2.9.1.1). Genes: selA (HD593_002005, A0A7X0NPF6)
  L-seryl-tRNA(Sec) + selenophosphate + H(+) = L-selenocysteinyl-tRNA(Sec) + phosphate [RHEA:22728]

Pathway: selenocysteinyl-tRNA(Sec) biosynthesis (aminoacyl-trna biosynthesis) in Nonomuraea rubra.
